MapMan bin: Cellular respiration > oxidative phosphorylation > ATP synthase complex > membrane MF0 subcomplex > subunit 24kDa/FAd
Species: Glycine max
Database: MapMan bin assignment (MapMan store resource 533)
Identifier: 2.4.6.1.10
Parent bin: Cellular respiration > oxidative phosphorylation > ATP synthase complex > membrane MF0 subcomplex

Genes assigned to this bin (3):
- LOC100787656 (probable ATP synthase 24 kDa subunit, mitochondrial)
- LOC100811840 (probable ATP synthase 24 kDa subunit, mitochondrial)
- LOC102668668 (probable ATP synthase 24 kDa subunit, mitochondrial)
